One subsystem of EMBL GEMs Deinococcus geothermalis DSM 11300, a genome-scale metabolic model of Deinococcus geothermalis DSM 11300: 4 reactions and 4 genes.
The model file names no subsystems; reactions are grouped by the subsystem or pathway that their identifiers have in BiGG, VMH, KEGG or MetaCyc, so a group may be only a fragment of its pathway.

1. Glycolate oxidase, EC 1.1.3.15
   Glycolate + O2 → Glyoxylate + Hydrogen peroxide  (cytosol)
   Genes: WP_083807156.1

2. Glyoxylate dehydrogenase, EC 1.2.3.5
   Glyoxylate + H2O + O2 → H+ + Hydrogen peroxide + Oxalate  (cytosol)
   Genes: WP_011530512.1

3. Serine-glyoxilate aminotransferase, EC 2.6.1.45
   Glyoxylate + L-Serine ⇌ Glycine + Hydroxypyruvate  (cytosol)
   Genes: WP_011529856.1

4. Glycine oxidase, EC 1.4.3.19, 1.4.3.3
   Glycine + H2O + O2 → Glyoxylate + Hydrogen peroxide + Ammonium  (cytosol)
   Genes: WP_011531042.1

Subsystem: Glyoxylate and dicarboxylate metabolism